EMBL GEMs Mycobacterium kyorinense KUM060204T: Transport
Organism: Mycobacterium kyorinense KUM060204T
60 reactions and 39 genes.
The model file names no subsystems; reactions are grouped by the subsystem or pathway that their identifiers have in BiGG, VMH, KEGG or MetaCyc, so a group may be only a fragment of its pathway.

1. 2 Phosphoglycolate transport inout via proton symport
   H+ [extracellular space] + 2-Phosphoglycolate [extracellular space] <=> 2-Phosphoglycolate [cytosol] + H+ [cytosol]

2. 4 aminobenzoate extracellular to cytosol
   4-Aminobenzoate [extracellular space] <=> 4-Aminobenzoate [cytosol]

3. Acetoin transport via ABC system
   ATP [cytosol] + H2O [cytosol] + R Acetoin [extracellular space] => ADP [cytosol] + H+ [cytosol] + Phosphate [cytosol] + R Acetoin [cytosol]

4. ACYSBMNt
   Acetyl-cystine-bimane [cytosol] <=> Acetyl-cystine-bimane [extracellular space]

5. Adenosine transport in via proton symport
   Adenosine [extracellular space] + H+ [extracellular space] => Adenosine [cytosol] + H+ [cytosol]

6. L asparagine reversible transport via proton symport
   L-Asparagine [extracellular space] + H+ [extracellular space] <=> L-Asparagine [cytosol] + H+ [cytosol]
   Genes: WP_045374074.1

7. Beta Alanine transport in via proton symport
   Beta-Alanine [extracellular space] + H+ [extracellular space] => Beta-Alanine [cytosol] + H+ [cytosol]
   Genes: WP_045383896.1

8. BMNt
   Bimane [cytosol] <=> Bimane [extracellular space]

9. R R  butanediol transport
   R R 2 3 Butanediol [cytosol] <=> R R 2 3 Butanediol [extracellular space]

10. Butanesulfonate transport via ABC system
   ATP [cytosol] + H2O [cytosol] + Butanesulfonate [extracellular space] => ADP [cytosol] + H+ [cytosol] + Phosphate [cytosol] + Butanesulfonate [cytosol]

11. Oligo-cellulose (6) transport via ABC system
   ATP [cytosol] + H2O [cytosol] + Cellulose (n=6 repeating units) [extracellular space] => ADP [cytosol] + H+ [cytosol] + Phosphate [cytosol] + Cellulose (n=6 repeating units) [cytosol]

12. Choline sulfate transport in via ABC system
   ATP [cytosol] + H2O [cytosol] + Choline sulfate [extracellular space] => ADP [cytosol] + H+ [cytosol] + Phosphate [cytosol] + Choline sulfate [cytosol]

13. Cobalt (Co+2) transport via diffusion (extracellular to cytoplasm)
   Co2+ [cytosol] <=> Co2+ [extracellular space]
   Genes: WP_045379192.1

14. Cys Gly transport in via symport
   Cys-Gly [extracellular space] + H+ [extracellular space] => Cys-Gly [cytosol] + H+ [cytosol]

15. D-serine transport via proton symport
   H+ [extracellular space] + D-Serine [extracellular space] <=> H+ [cytosol] + D-Serine [cytosol]

16. Ethanesulfonate transport via ABC system
   ATP [cytosol] + H2O [cytosol] + Ethanesulfonate [extracellular space] => ADP [cytosol] + H+ [cytosol] + Phosphate [cytosol] + Ethanesulfonate [cytosol]

17. Iron (II) transport via ABC system
   ATP [cytosol] + H2O [cytosol] + Fe2+ [extracellular space] => ADP [cytosol] + Fe2+ [cytosol] + H+ [cytosol] + Phosphate [cytosol]
   Genes: WP_045374541.1 or WP_045380769.1

18. Formate transport in via proton symport
   Formate [extracellular space] + H+ [extracellular space] => Formate [cytosol] + H+ [cytosol]
   Genes: WP_081968111.1

19. D galactose transport in via proton symport
   D-Galactose [extracellular space] + H+ [extracellular space] => D-Galactose [cytosol] + H+ [cytosol]
   Genes: WP_045375760.1

20. D-glucose transport via ABC system, EC 3.6.3.17
   ATP [cytosol] + H2O [cytosol] + D-Glucose [extracellular space] => ADP [cytosol] + D-Glucose [cytosol] + H+ [cytosol] + Phosphate [cytosol]
   Genes: WP_045379197.1 and WP_045379199.1 and WP_045379218.1

21. D-gluconate transport via proton symport, reversible
   D-Gluconate [extracellular space] + H+ [extracellular space] <=> D-Gluconate [cytosol] + H+ [cytosol]

22. L-glutamine transport via ABC system, EC 3.6.3.21
   ATP [cytosol] + H2O [cytosol] + L-Glutamine [extracellular space] => ADP [cytosol] + L-Glutamine [cytosol] + H+ [cytosol] + Phosphate [cytosol]
   Genes: WP_045382253.1 and WP_045382255.1 and WP_045382259.1 and WP_081967972.1

23. L-glutamate transport via ABC system, EC 3.6.3.21
   ATP [cytosol] + H2O [cytosol] + L-Glutamate [extracellular space] => ADP [cytosol] + L-Glutamate [cytosol] + H+ [cytosol] + Phosphate [cytosol]
   Genes: WP_045382253.1 and WP_045382259.1

24. Glucan transport via ATP transporter
   ATP [cytosol] + H2O [cytosol] + Beta-1,3/1,4-glucan (Barley, n=6, Glc beta1->3,4 Glc) [extracellular space] => ADP [cytosol] + H+ [cytosol] + Phosphate [cytosol] + Beta-1,3/1,4-glucan (Barley, n=6, Glc beta1->3,4 Glc) [cytosol]

25. Glucan transport via ATP transporter
   ATP [cytosol] + H2O [cytosol] + Beta-1,3/1,4-glucan (Barley, n=4, Glc beta1->3,4 Glc) [extracellular space] => ADP [cytosol] + H+ [cytosol] + Phosphate [cytosol] + Beta-1,3/1,4-glucan (Barley, n=4, Glc beta1->3,4 Glc) [cytosol]

26. Glycine betaine transport via proton symport, reversible
   Glycine betaine [extracellular space] + H+ [extracellular space] <=> Glycine betaine [cytosol] + H+ [cytosol]

27. Glycerol-3-phosphate : phosphate antiporter
   Phosphate [cytosol] + Glycerol 3-phosphate [extracellular space] => Glycerol 3-phosphate [cytosol] + Phosphate [extracellular space]

28. GMP transport inout via proton symport
   GMP [extracellular space] + H+ [extracellular space] <=> GMP [cytosol] + H+ [cytosol]

29. Hexanesulfonate transport via ABC system
   ATP [cytosol] + H2O [cytosol] + Hexanesulfonate [extracellular space] => ADP [cytosol] + H+ [cytosol] + Phosphate [cytosol] + Hexanesulfonate [cytosol]

30. Indoleacetaldehyde transport  extracellular
   Indole 3 acetaldehyde [cytosol] <=> Indole 3 acetaldehyde [extracellular space]

31. Inositol transport in via proton symport
   H+ [extracellular space] + Myo-Inositol [extracellular space] <=> H+ [cytosol] + Myo-Inositol [cytosol]
   Genes: WP_081968107.1

32. Isethionate transport via ABC system
   ATP [cytosol] + H2O [cytosol] + Isethionate [extracellular space] => ADP [cytosol] + H+ [cytosol] + Phosphate [cytosol] + Isethionate [cytosol]

33. Lactose transport via ABC system (import)
   ATP [cytosol] + H2O [cytosol] + Lactose [extracellular space] => ADP [cytosol] + H+ [cytosol] + Lactose [cytosol] + Phosphate [cytosol]
   Genes: WP_045378378.1 and WP_045378381.1 and WP_045378384.1

34. L LACt3
   L-Lactate [cytosol] + H+ [extracellular space] => H+ [cytosol] + L-Lactate [extracellular space]
   Genes: WP_045382980.1

35. Laminoribiose transport via ABC-transporter
   ATP [cytosol] + H2O [cytosol] + Laminaribiose [extracellular space] => ADP [cytosol] + H+ [cytosol] + Phosphate [cytosol] + Laminaribiose [cytosol]

36. Maltose transport via ABC system, EC 3.6.3.19
   ATP [cytosol] + H2O [cytosol] + Maltose [extracellular space] => ADP [cytosol] + H+ [cytosol] + Maltose [cytosol] + Phosphate [cytosol]
   Genes: WP_045379197.1 and WP_045379199.1 and WP_045379218.1

37. MALTHPabc
   ATP [cytosol] + H2O [cytosol] + Maltoheptaose [extracellular space] => ADP [cytosol] + H+ [cytosol] + Maltoheptaose [cytosol] + Phosphate [cytosol]
   Genes: WP_045379197.1 and WP_045379199.1 and WP_045379218.1

38. Magnesium transport in/out via permease (no H+)
   Magnesium [extracellular space] => Magnesium [cytosol]
   Genes: WP_045379192.1 or WP_045379208.1

39. Manganese transport in via proton symport
   H+ [extracellular space] + Mn2+ [extracellular space] => H+ [cytosol] + Mn2+ [cytosol]
   Genes: WP_045373652.1 or WP_045374862.1

40. Nickel transport via ABC system, EC 3.6.3.24
   ATP [cytosol] + H2O [cytosol] + Nickel [extracellular space] => ADP [cytosol] + H+ [cytosol] + Nickel [cytosol] + Phosphate [cytosol]
   Genes: WP_045382507.1

41. O-antigen unit (O5) translocase
   H+ [periplasm] + Undecaprenyl diphosphate galactose-rhamnose-mannose-abequose-acetyl [cytosol] => H+ [cytosol] + Undecaprenyl diphosphate galactose-rhamnose-mannose-abequose-acetyl [periplasm]

42. O-antigen unit (O5) translocase
   Undecaprenyl diphosphate galactose-rhamnose-mannose-abequose-acetyl [periplasm] => Undecaprenyl diphosphate galactose-rhamnose-mannose-abequose-acetyl [extracellular space]

43. Pdima translocase
   Phthiocerol dimycocerosate A (Mtb) [cytosol] => Phthiocerol dimycocerosate A (Mtb) [extracellular space]
   Genes: WP_045377649.1

44. Phosphate transport via ABC system, EC 3.6.3.27
   ATP [cytosol] + H2O [cytosol] + Phosphate [extracellular space] => ADP [cytosol] + H+ [cytosol] + 2 Phosphate [cytosol]
   Genes: WP_045374409.1 or WP_045377000.1 or WP_045377005.1

45. D-ribose transport via ABC system, EC 3.6.3.17
   ATP [cytosol] + H2O [cytosol] + D-Ribose [extracellular space] => ADP [cytosol] + H+ [cytosol] + Phosphate [cytosol] + D-Ribose [cytosol]
   Genes: WP_045379197.1 and WP_045379199.1 and WP_045379218.1

46. Sulfur diffusion
   Sulfur [extracellular space] <=> Sulfur [cytosol]
   Genes: none (spontaneous)

47. Sulfoacetate transport via ABC system
   ATP [cytosol] + H2O [cytosol] + Sulfoacetate [extracellular space] => ADP [cytosol] + H+ [cytosol] + Phosphate [cytosol] + Sulfoacetate [cytosol]

48. Sulfate transport via ABC system, EC 3.6.3.25
   ATP [cytosol] + H2O [cytosol] + Sulfate [extracellular space] => ADP [cytosol] + H+ [cytosol] + Phosphate [cytosol] + Sulfate [cytosol]
   Genes: WP_045385519.1 and WP_045385522.1 and WP_045385525.1 and WP_045385527.1

49. Trehalose  transport via ABC system
   ATP [cytosol] + H2O [cytosol] + Trehalose [extracellular space] => ADP [cytosol] + H+ [cytosol] + Phosphate [cytosol] + Trehalose [cytosol]
   Genes: WP_045379197.1 and WP_045379199.1 and WP_045379218.1

50. Thiosulfate transport via ABC system, EC 3.6.3.25
   ATP [cytosol] + H2O [cytosol] + Thiosulfate [extracellular space] => ADP [cytosol] + H+ [cytosol] + Phosphate [cytosol] + Thiosulfate [cytosol]
   Genes: WP_045385519.1 and WP_045385522.1 and WP_045385525.1 and WP_045385527.1

51. Xylotriose ABC transport
   ATP [cytosol] + H2O [cytosol] + Xylotriose [extracellular space] => ADP [cytosol] + H+ [cytosol] + Phosphate [cytosol] + Xylotriose [cytosol]

52. D-xylose transport via ABC system
   ATP [cytosol] + H2O [cytosol] + D-Xylose [extracellular space] => ADP [cytosol] + H+ [cytosol] + Phosphate [cytosol] + D-Xylose [cytosol]
   Genes: WP_045379197.1 and WP_045379199.1 and WP_045379218.1

53. Xylobiose ABC transport
   ATP [cytosol] + H2O [cytosol] + Xylobiose [extracellular space] => ADP [cytosol] + H+ [cytosol] + Phosphate [cytosol] + Xylobiose [cytosol]

54. D-xylose transport in via proton symport
   H+ [extracellular space] + D-Xylose [extracellular space] => H+ [cytosol] + D-Xylose [cytosol]
   Genes: WP_081968107.1

55. Citrate transport in via Zn complex
   Citrate [extracellular space] + H+ [extracellular space] + Zinc [extracellular space] => Citrate [cytosol] + H+ [cytosol] + Zinc [cytosol]

56. Zinc transport out via antiport
   Zinc [cytosol] + H+ [extracellular space] + Potassium [extracellular space] => H+ [cytosol] + Potassium [cytosol] + Zinc [extracellular space]
   Genes: WP_045374026.1

57. NAKtr
   Potassium [cytosol] + Sodium [extracellular space] => Sodium [cytosol] + Potassium [extracellular space]
   Genes: WP_045384819.1

58. Potassium ABC transporter, EC 3.6.3.12
   ATP [cytosol] + H2O [cytosol] + Potassium [extracellular space] => ADP [cytosol] + H+ [cytosol] + Potassium [cytosol] + Phosphate [cytosol]
   Genes: WP_045375086.1 and WP_045375089.1 and WP_045375091.1

59. Copper transport via ABC system, EC 3.6.3.4
   ATP [cytosol] + H2O [cytosol] + Cu2+ [extracellular space] => ADP [cytosol] + Cu2+ [cytosol] + H+ [cytosol] + Phosphate [cytosol]
   Genes: WP_045383821.1

60. Copper export via ATPase, EC 3.6.3.4
   ATP [cytosol] + Cu2+ [cytosol] + H2O [cytosol] => ADP [cytosol] + H+ [cytosol] + Phosphate [cytosol] + Cu2+ [extracellular space]
   Genes: WP_045383821.1 or WP_045385656.1 or WP_081968215.1

Genes: WP_045374074.1, WP_045383896.1, WP_045379192.1, WP_045383821.1, WP_045385656.1, WP_081968215.1, WP_045374541.1, WP_045380769.1, WP_081968111.1, WP_045375760.1, WP_045379197.1, WP_045379199.1, WP_045379218.1, WP_045382253.1, WP_045382255.1, WP_045382259.1, WP_081967972.1, WP_081968107.1, WP_045375086.1, WP_045375089.1, WP_045375091.1, WP_045378378.1, WP_045378381.1, WP_045378384.1, WP_045382980.1, WP_045379208.1, WP_045373652.1, WP_045374862.1, WP_045384819.1, WP_045382507.1, WP_045377649.1, WP_045374409.1, WP_045377000.1, WP_045377005.1, WP_045385519.1, WP_045385522.1, WP_045385525.1, WP_045385527.1, WP_045374026.1